Organism: Mycoplasmopsis verecunda. Proteins placed by automatic annotation (unreviewed entries).

Sub-pathway: L-seryl-tRNA(Sec) from L-serine and tRNA(Sec)
Step 1 of 1: serine--tRNA ligase (EC 6.1.1.11). Genes: serS (SAMN02745154_00511, A0A1T4LPV3)
  tRNA(Ser) + L-serine + ATP = L-seryl-tRNA(Ser) + AMP + diphosphate + H(+) [RHEA:12292]
  tRNA(Sec) + L-serine + ATP = L-seryl-tRNA(Sec) + AMP + diphosphate + H(+) [RHEA:42580]

Pathway: selenocysteinyl-tRNA(Sec) biosynthesis (aminoacyl-trna biosynthesis) in Mycoplasmopsis verecunda.
